Organism: Arabidopsis lyrata
Source: PlantRegMap
Method: promoter motif matches that lie in conserved elements or pass the FunTFBS conservation filter

Targets with a functional binding site (FunTFBS) (42):
929843, 926906, 489694, 481013, 914105, 326799, 479285, 350119, 931076, 918732, 311847, 944962, 473236, 495467, 487623, 929399, 326692, 919014, 472749, 495613, 940535, 487692, 927808, 484445, 489268,
355725, 922187, 486765, 473425, 947132, 344496, 895208, 496220, 491722, 487156, 483725, 934167, 470318, 932364, 904814, 487621, 940881

Targets with a motif in a conserved element (279):
311357, 311525, 311961, 312123, 312706, 313871, 314476, 317584, 317933, 319167, 320007, 321400, 322461, 322499, 322675, 323555, 323836, 326812, 329520, 329936, 330484, 331168, 332107, 336838, 336986,
337192, 342380, 345894, 346083, 352947, 354934, 356437, 470102, 470516, 470646, 471334, 471519, 471699, 472107, 472119, 472598, 472743, 472744, 472993, 473160, 473765, 474559, 474808, 474982, 475096,
475162, 475285, 475701, 475702, 475777, 476098, 476133, 476299, 476362, 476579, 476623, 476986, 477104, 477496, 477790, 477804, 477873, 478093, 478262, 478263, 478354, 478386, 478460, 478735, 478877,
478975, 479007, 479753, 480385, 480917, 481019, 481213, 481450, 481656, 481780, 481938, 482111, 482149, 482168, 482247, 482394, 482468, 483146, 483192, 483426, 483622, 483683, 483770, 483824, 483835,
483883, 484001, 484123, 484402, 484491, 484578, 485395, 485410, 485521, 485594, 486143, 486475, 486626, 486657, 486734, 486735, 486740, 486807, 486932, 486999, 487121, 487124, 487244, 487321, 487451,
487504, 487745, 488361, 488595, 489137, 489211, 489405, 489986, 490196, 490392, 490489, 490916, 490949, 491154, 491776, 492149, 492473, 492722, 492801, 492964, 493067, 493362, 494794, 495143, 495249,
495433, 495600, 495769, 495812, 495856, 496112, 496250, 496399, 496427, 496512, 496560, 496706, 496774, 887883, 889430, 890287, 890389, 892980, 893404, 893605, 894724, 895403, 895777, 896117, 896828,
897162, 899474, 900551, 901307, 902707, 906841, 907291, 908529, 908642, 910140, 910941, 911052, 911421, 912447, 913197, 913657, 914000, 914106, 914177, 915047, 915561, 919476, 919477, 919817, 920166,
921105, 921308, 921317, 921327, 921680, 922123, 922921, 923418, 923670, 923674, 923838, 924746, 925686, 926073, 926119, 926706, 926773, 927111, 927390, 927993, 928368, 928759, 930537, 931557, 931560,
931590, 932069, 932378, 933443, 933559, 933944, 934713, 934715, 934930, 935306, 935864, 935867, 935868, 936082, 936753, 937017, 937074, 938278, 938640, 938779, 939100, 939238, 939518, 940170, 940356,
940419, 940537, 941044, 941068, 941859, 942271, 942381, 943881, 944156, 944223, 944375, 944726, 945018, 945315, 946475, 946981, 947583, 947869, 948401, 948881, 949298, 950075, 950508, 950983, 951204,
951335, 951631, 951789, 951997

Regulon: 328786 targets
